# WNT7B
Organism: Callithrix jacchus

Receptors in cell-cell communication lists:
ADGRA2: listed by ConnectomeDB2025; inferred from the human pair; PMID 28289266, 30304675
FZD1: listed by ConnectomeDB2025; inferred from the human pair; PMID 15923619, 28733458
FZD10: listed by ConnectomeDB2025; inferred from the human pair; PMID 15923619, 29844390
FZD2: listed by ConnectomeDB2025; inferred from the human pair; PMID 28733458
FZD4: listed by ConnectomeDB2025; inferred from the human pair; PMID 28733458
FZD5: listed by ConnectomeDB2025; inferred from the human pair; PMID 27869803, 28733458
FZD7: listed by ConnectomeDB2025; inferred from the human pair; PMID 29898920
FZD8: listed by ConnectomeDB2025; inferred from the human pair; PMID 28733458
LRP5: listed by ConnectomeDB2025; inferred from the human pair; PMID 15923619, 33545636
LRP6: listed by ConnectomeDB2025; inferred from the human pair; PMID 20713706, 33545636
RECK: listed by ConnectomeDB2025; inferred from the human pair; PMID 30304675